Gluconeogenesis in Bacillus cereus ATCC 14579

Genome GCF_000007825.1 (Bacilli); 3 of 6 orthologous groups present.

- PpsA, Phosphoenolpyruvate synthase/pyruvate phosphate dikinase (COG0574; EC 2.7.9.1;EC 2.7.9.2): BC_RS15440 (WP_000094181.1, 868 aa)
  pyruvate + phosphate + ATP = phosphoenolpyruvate + AMP + diphosphate + H(+); pyruvate + ATP + H2O = phosphoenolpyruvate + AMP + phosphate + 2 H(+)
- PckA, Phosphoenolpyruvate carboxykinase, ATP-dependent (COG1866; EC 4.1.1.49): BC_RS23760 (WP_000108802.1, 528 aa)
  oxaloacetate + ATP = phosphoenolpyruvate + ADP + CO2
- SuhB, Archaeal fructose-1,6-bisphosphatase (COG0483; EC 3.1.3.11): BC_RS19740 (WP_001158701.1, 261 aa)
  beta-D-fructose 1,6-bisphosphate + H2O = beta-D-fructose 6-phosphate + phosphate
Not found in this genome: PckG (COG1274), Fbp (COG0158), FbpC (COG3855)
